One subsystem of AGORA2 Neisseria meningitidis ATCC 13091, a genome-scale metabolic model of Neisseria meningitidis ATCC 13091, version 2.01: 8 reactions and 6 genes.
Reactions are grouped by the subsystem they have in other AGORA2 strains.

1. Alanine Racemase, EC 5.1.1.1
   L-alanine ⇌ D-alanine  (cytoplasm)
   Genes: HMPREF0602_RS111895
   Rhea 20252; KEGG R00401; MetaNetX MNXR95693

2. D-alanine--D-alanine ligase (EC 6.3.2.4)
   2 D-alanine + ATP → ADP + D-Alanyl-D-alanine + H+ + phosphate  (cytoplasm)
   MetaNetX MNXR614

3. D-Amino acid dehydrogenase, EC 1.4.99.1
   D-alanine + FAD + H2O → FADH2 + Ammonium + Pyruvate  (cytoplasm)
   Genes: HMPREF0602_RS104315
   MetaNetX MNXR82105

4. Argininosuccinate Synthase, EC 6.3.4.5
   L-aspartate + ATP + L-citrulline → AMP + N(omega)-(L-Arginino)succinate + H+ + Diphosphate  (cytoplasm)
   Genes: HMPREF0602_RS105185
   Rhea 10935; KEGG R01954; MetaNetX MNXR95949

5. Argininosuccinate Lyase, EC 4.3.2.1
   N(omega)-(L-Arginino)succinate ⇌ L-arginine + Fumarate  (cytoplasm)
   Genes: HMPREF0602_RS107405
   Rhea 24023; KEGG R01086; MetaNetX MNXR95948

6. asparagine synthetase, EC 6.3.1.1
   L-aspartate + ATP + Ammonium → AMP + L-asparagine + H+ + Diphosphate  (cytoplasm)
   MetaNetX MNXR81756

7. L-aspartase, EC 4.3.1.1
   L-aspartate → Fumarate + Ammonium  (cytoplasm)
   Genes: HMPREF0602_RS109925
   Rhea 16604; KEGG R00490; MetaNetX MNXR96099

8. Aspartate Transaminase, EC 2.6.1.1
   2-Oxoglutarate + L-aspartate ⇌ L-glutamate + Oxaloacetate  (cytoplasm)
   Genes: HMPREF0602_RS106950
   Rhea 21827; KEGG R00355; MetaNetX MNXR96079

Subsystem: Alanine and aspartate metabolism